A KEGG organism pathway
Organism: Amphiprion ocellaris (clown anemonefish) (Eukaryotes > Animals > Fishes > other Teleostei)
Genes are placed on KEGG's reference pathway by orthology. The organism may not use every step.

Interactions and regulation (reference wiring, genes placed by orthology)
3',5'-Cyclic AMP activates rapgef2b and prkacaa group (prkacaa, prkacab, prkacbb, prkacba).
rapgef2b activates hrasa group (hrasa, kras, rras2, rras, mrasa, zgc:55558).
hrasa group activates braf, raf1a and araf.
araf activates map2k1 and map2k2a/map2k2b by phosphorylation.
map2k2a/map2k2b phosphorylates mapk3/mapk1.
mapk3/mapk1 binds lamtor3.
mapk3/mapk1 phosphorylates maptb/mapta, stmn1b/111585248 [STMN1], pla2g4ab/zmp:0000000629/111586157 [PLA2G4], mknk2b/mknk1, rps6kal group (rps6kal, rps6ka2, rps6ka3b, rps6ka1), elk1, elk4 and the complex of mych/myca/111568600 [MYC] + max/111588183 [MAX].
lamtor3 binds map2k1 and map2k2a/map2k2b.
map2k1 phosphorylates mapk3/mapk1.
rps6kal group phosphorylates atf4a/111579423 [ATF4].
mknk2b/mknk1 phosphorylates atf4a/111579423 [ATF4].
raf1a phosphorylates map2k1 and map2k2a/map2k2b.
braf phosphorylates map2k1 and map2k2a/map2k2b.
prkacaa group phosphorylates rap1aa/111585086 [RAP1A]/111586839 [RAP1B].
rap1aa/111585086 [RAP1A]/111586839 [RAP1B] activates braf.
Diacylglycerol activates prkcaa group (prkcaa, prkcab, prkcbb, prkcg, 111581447 [PRKCB], 111569071 [PRKCG]) and prkacaa group.
prkcaa group phosphorylates hrasa group and raf1a.
cacna1aa group (cacna1aa, cacna1ab, cacna1ba, cacna1bb, cacna1c, cacna1da, cacna1db, cacna1fa, cacna1g, cacna1ha, cacna2d1a, cacna2d2a, cacna2d3a, cacna2d4a, cacnb1, cacnb2b, cacnb2a, cacnb4a, cacng1b, cacng2a, cacng3a, cacng3b, cacng5a, cacng5b, cacng6b, cacng7a, cacng7b, 111572880 [CACNA1I], 111587353 [CACNA1I], 111564440 [CACNA1S], 111564876 [CACNA2D1], 111563210 [CACNA2D2], 111571956 [CACNA2D3], 111564040 [CACNA2D4], 111586012 [CACNB4], 111568050 [CACNG1], 111577598 [CACNG2], 111577378 [CACNG4], 111568113 [CACNG6], 129347488 [CACNG7], 111568093 [CACNG8]) is linked to rasgrf1 group (rasgrf1, rasgrf2b, rasgrf2a, 111587585 [RASGRF1]) and rasgrp4 group (rasgrp4, rasgrp3, 111583646 [RASGRP1], 111562544 [RASGRP2]) via Calcium cation.
rasgrp4 group activates hrasa group.
rasgrf1 group activates hrasa group.
egf group (egf, tgfa, areg, fgf1a, fgf2, fgf7, fgf5, fgf16, fgf8b, fgf17, fgf10b, fgf24, fgf8a, fgf4, fgf3, fgf20b, fgf18a, fgf22, fgf10a, fgf19, fgf21, fgf23, ngfa, ngfb, bdnf, ntf3, ins, insb, igf1, igf3, igf2b, pdgfab, pdgfba, pdgfd, pdgfc, kitlga, vegfba, vegfaa, vegfab, pgfb, vegfc, vegfd, hgfa, hgfb, angpt4, angpt1, angpt2b, angpt2a, efna3a, efna1a, efna2a, efna5b, efna3b, efna1b, gdnfa, gdnfb, 111580762 [EREG], 111583868 [FGF1], 111572082 [FGF], 111575016 [FGF], 111584042 [FGF], 111572114 [FGF23], 111566177 [INS], 111588207 [PDGFA], 111581874 [KITLG], 111583097 [PGF], 111579471 [VEGFC_D], si:dkey-246i14.3, 111573629 [EFNA], 111576579 [EFNA], 111575500 [NRTN], 111564037 [ARTN], 111570598 [ARTN], 111568334 [PSPN]) activates egfra group (egfra, erbb2, erbb3a, erbb3b, fgfr1a, fgfr1b, fgfr2, fgfr3, fgfr4, nradd, ngfrb, ngfra, ntrk1, ntrk2b, ntrk2a, insra, insrb, igf1ra, igf1rb, pdgfra, pdgfrb, csf1ra, csf1rb, kita, kitb, flt3, flt1, kdrl, flt4, kdr, met, epha2b, epha2a, ret, 111586710 [EGFR], 111571821 [ERBB4], 111574054 [ERBB4], 111575719 [PDGFRB], 129350537 [PDGFRB], 111571542 [CSF1R]).
gna12a group (gna12a, gng12b, gng12a, 111568942 [GNG12]) activates rasa2.
rasa2 inhibits hrasa group.
sos2/111563950 [SOS] binds grb2b.
sos2/111563950 [SOS] activates hrasa group.
grb2b binds egfra group.
nf1a inhibits hrasa group.
rasa1a inhibits hrasa group.
ptprr group (ptprr, ptpn5, dusp3a, 111584476 [PTPN7], 111587719 [DUSP3]) inhibits mapk3/mapk1 by dephosphorylation.
dusp1 group (dusp1, dusp2, dusp8a, dusp16, dusp7, dusp5, dusp4, dusp6, dusp10, si:ch211-195b15.8, 111588715 [DUSP2S], 129349947 [DUSP2S]) inhibits mapk3/mapk1 by dephosphorylation.
hspa8b group (hspa8b, hspa8, hsc70, hspa1b, 111571262 [HSPA1_6_8], 111572498 [HSPA1_6_8]) inhibits mapk9 group (mapk9, mapk10, mapk8a, mapk8b).
mapk9 group binds mapk8ip3 and crk/crkl/111575126 [CRK].
mapk9 group phosphorylates jun group (jun, fosaa, 111587627 [JUN], 111565479 [FOS], 111583367 [FOS], 111583368 [FOS]), 111566868 [JUND]/111573912 [JUND], elk1 and tp53.
mapk9 group inhibits nfatc1/111564871 [NFATC1] and nfatc3a/111570181 [NFATC3] by phosphorylation.
ppp3ca group (ppp3ca, ppp3cb, ppp3cca, ppp3ccb, ppp3r1, 111586959 [PPP3C]) dephosphorylates nfatc1/111564871 [NFATC1] and nfatc3a/111570181 [NFATC3].
The complex of srfb/111583664 [SRF] + elk4 + elk1 induces expression of fosaa group (fosaa, 111565479 [FOS], 111583367 [FOS], 111583368 [FOS]).
srfb/111583664 [SRF] binds elk1 and elk4.
rac1 group (rac1, cdc42l, rac2, rac3b, 111576185 [RAC1], 111571068 [CDC42], 111571073 [CDC42], 111573839 [CDC42], 111577400 [CDC42]) activates pak1/pak2b/111563443 [PAK2].
pak1/pak2b/111563443 [PAK2] phosphorylates map3k2/map3k22/map3k3.
map3k9 group (map3k9, map3k10, map3k21, 111565515 [MAP3K10]) phosphorylates map2k7.
map2k7 binds mapk8ip3.
map2k7 phosphorylates mapk9 group.
map3k8 phosphorylates map3k14a/111570768 [MAP3K14], ikbkb group (ikbkb, ikbkg, 111567460 [IKBKA], 111581409 [IKBKA]), map2k1 and map2k2a/map2k2b.
ikbkb group acts indirectly on nfkb1 group (nfkb1, nfkb2, rela, relb).
map3k14a/111570768 [MAP3K14] acts indirectly on nfkb1 group.
map3k14a/111570768 [MAP3K14] phosphorylates ikbkb group.
ppm1aa/ppm1na inhibits map2k6/111564651 [MAP2K6], map2k7 and map2k4b/map2k4a by dephosphorylation.
map2k4b/map2k4a binds mapk8ip3, crk/crkl/111575126 [CRK], flna/111574650 [FLNA]/111586986 [FLNA] and arrb1/arrb2b/111586232 [ARRB].
map2k4b/map2k4a phosphorylates mapk9 group.
map2k6/111564651 [MAP2K6] phosphorylates mapk12b group (mapk12b, mapk11, mapk14a, mapk13, mapk14b, mapk12a, zgc:171775).
mapk12b group phosphorylates atf2, elk1, tp53, elk4, ddit3, max/111588183 [MAX], mef2cb/111584796 [MEF2C], mapkapk5, mapkapk2a/mapkapk3/111587207 [MAPKAPK3], rps6ka5/rps6ka4 and cdc25b.
rps6ka5/rps6ka4 phosphorylates atf4a/111579423 [ATF4].
mapkapk2a/mapkapk3/111587207 [MAPKAPK3] phosphorylates hspb1/111583564 [HSPB1] and atf4a/111579423 [ATF4].
mapkapk5 phosphorylates hspb1/111583564 [HSPB1].
mapk8ip1b/mapk8ip1a/mapk8ip2 binds mapk9 group, map2k7 and 111582708 [MAP3K11].
111582708 [MAP3K11] binds mapk8ip3.
111582708 [MAP3K11] phosphorylates map2k7.
dusp2 group (dusp2, dusp8a, dusp16, dusp7, dusp5, dusp4, dusp10, si:ch211-195b15.8, 111588715 [DUSP2S], 129349947 [DUSP2S]) inhibits mapk9 group and mapk12b group by dephosphorylation.
mecom inhibits mapk9 group.
tnfa/tnfb activates tnfrsf1a.
tnfrsf1a is linked to tradd (relation type not given).
tradd activates traf2a group (traf2a, traf2b, 111576861 [TRAF2], 111580152 [TRAF2]).
tradd indirectly activates casp3a/casp3b/111577084 [CASP3].
casp3a/casp3b/111577084 [CASP3] activates stk3/111568406 [STK4] and pak1/pak2b/111563443 [PAK2].
traf2a group activates map4k2, map3k5/si:ch211-1i11.3 and tab1.
tab1 activates map3k7/111586302 [MAP3K7].
map3k7/111586302 [MAP3K7] phosphorylates map3k14a/111570768 [MAP3K14], ikbkb group, map2k6/111564651 [MAP2K6] and nlk2/nlk1.
map3k5/si:ch211-1i11.3 phosphorylates map2k6/111564651 [MAP2K6].
111580399 [IL1B]/111583887 [IL1B] activates 111563964 [IL1R1]/111586849 [IL1RAP].
111563964 [IL1R1]/111586849 [IL1RAP] activates myd88.
myd88 activates irak1/irak4.
irak1/irak4 indirectly activates traf6.
traf6 binds tab1.
cd40lg/tnfsf14a/faslg activates fas.
fas activates daxx.
daxx activates map3k5/si:ch211-1i11.3.
tgfb1a group (tgfb1a, tgfb2, tgfb5, tgfb3, 111568923 [TGFB3]) activates tgfbr2l group (tgfbr2l, tgfbr2b, tgfbr1b, 111564865 [TGFBR2], 111569697 [TGFBR2]).
tgfbr2l group activates daxx.
map3k12/map3k13/111583777 [MAP3K12] phosphorylates map2k7.
map3k20a/111565497 [ZAK] phosphorylates map2k7.
akt2 group (akt2, akt1, akt3a, akt3b, 111584424 [AKT], 129348407 [AKT]) inhibits map3k5/si:ch211-1i11.3 and map2k4b/map2k4a by phosphorylation.
ptprr group inhibits mapk9 group and mapk12b group by dephosphorylation.
gadd45ga group (gadd45ga, gadd45b, gadd45ab, gadd45gb.1, gadd45aa, 111573443 [GADD45], 111585481 [GADD45], 111586386 [GADD45]) activates map3k4.
map3k4 activates map2k6/111564651 [MAP2K6] by phosphorylation.
tab2 binds traf6.
tab2 activates map3k7/111586302 [MAP3K7].
ecsit binds traf6.
taok1a group (taok1a, taok3a, taok2b, taok2a, taok1b, taok3b, 111583563 [TAO]) activates map2k6/111564651 [MAP2K6] by phosphorylation.
ppm1ba/ppm1bb inhibits map3k7/111586302 [MAP3K7] by dephosphorylation.
ppp5c inhibits map3k5/si:ch211-1i11.3 by dephosphorylation.
map2k5 phosphorylates mapk7.
mapk7 phosphorylates nr4a1/111579757 [NR4A1].

Genes
111577084: caspase-3-like [K02187; EC 3.4.22.56]
casp3a (111580236): caspase-3-like [K02187; EC 3.4.22.56]
casp3b (111580983): caspase-3-like [K02187; EC 3.4.22.56]
daxx (111573676): death domain-associated protein 6 isoform X1 [K02308]
nfkb1 (111583748): nuclear factor NF-kappa-B p105 subunit isoform X1 [K02580]
ngfa (111573866): nerve growth factor-like [K02582]
ngfb (111579897): nerve growth factor-like [K02582]
nradd (111572032): death domain-containing membrane protein NRADD-like [K02583]
ngfrb (111579039): tumor necrosis factor receptor superfamily member 16-like [K02583]
ngfra (111588910): tumor necrosis factor receptor superfamily member 16-like [K02583]
prkcaa (111576423): protein kinase C alpha type isoform X1 [K02677; EC 2.7.11.13]
prkcab (111586782): protein kinase C alpha type isoform X1 [K02677; EC 2.7.11.13]
hrasa (111584369): HRas proto-oncogene, GTPase a [K02833]
111563950: son of sevenless [K03099]
sos2 (111579378): son of sevenless homolog 2 [K03099]
tnfa (111575173): tumor necrosis factor a (TNF superfamily, member 2) [K03156]
tnfb (111579085): tumor necrosis factor b (TNF superfamily, member 2) [K03156]
tnfrsf1a (111586342): tumor necrosis factor receptor superfamily member 1A-like [K03158]
tradd (111577797): tumor necrosis factor receptor type 1-associated DEATH domain protein [K03171]
traf2a (111568017): TNF receptor-associated factor 2 isoform X1 [K03173; EC 2.3.2.27]
111576861: TNF receptor-associated factor 2-like [K03173; EC 2.3.2.27]
111580152: TNF receptor-associated factor 2-like [K03173; EC 2.3.2.27]
traf2b (111584314): TNF receptor-associated factor 2 [K03173; EC 2.3.2.27]
traf6 (111571002): TNF receptor-associated factor 6 [K03175; EC 2.3.2.27]
ntrk1 (111579099): high affinity nerve growth factor receptor isoform X1 [K03176; EC 2.7.10.1]
hspa8b (111565110): heat shock protein family A (Hsp70) member 8b isoform X1 [K03283]
111571262: heat shock 70 kDa protein 1-like [K03283]
hspa8 (111571763): heat shock cognate 70 kDa protein [K03283]
111572498: heat shock 70 kDa protein 1 [K03283]
hsc70 (111577075): heat shock cognate 71 kDa protein [K03283]
hspa1b (111581524): heat shock 70 kDa protein-like isoform X1 [K03283]
cacna1aa (111587522): voltage-dependent calcium channel P/Q type alpha-1A [K04344]
cacna1ab (111588675): voltage-dependent calcium channel P/Q type alpha-1A [K04344]
prkacaa (111573654): protein kinase, cAMP-dependent, catalytic, alpha, genome duplicate a isoform X1 [K04345; EC 2.7.11.11]
prkacab (111577932): cAMP-dependent protein kinase catalytic subunit alpha [K04345; EC 2.7.11.11]
prkacbb (111579002): protein kinase, cAMP-dependent, catalytic, beta b isoform X1 [K04345; EC 2.7.11.11]
prkacba (111586379): protein kinase, cAMP-dependent, catalytic, beta a [K04345; EC 2.7.11.11]
gna12a (111579495): guanine nucleotide-binding protein subunit alpha-12a [K04346]
111568942: guanine nucleotide-binding protein G(I)/G(S)/G(O) subunit gamma-12 [K04347]
gng12b (111579963): guanine nucleotide-binding protein G(I)/G(S)/G(O) subunit gamma-12 [K04347]
gng12a (111585956): guanine nucleotide-binding protein G(I)/G(S)/G(O) subunit gamma-12a [K04347]
ppp3ca (111567114): serine/threonine-protein phosphatase 2B catalytic subunit alpha isoform-like isoform X1 [K04348; EC 3.1.3.16]
ppp3ca (111567535): serine/threonine-protein phosphatase 2B catalytic subunit alpha isoform isoform X1 [K04348; EC 3.1.3.16]
ppp3cb (111567603): serine/threonine-protein phosphatase 2B catalytic subunit alpha isoform-like isoform X1 [K04348; EC 3.1.3.16]
ppp3cca (111580436): serine/threonine-protein phosphatase 2B catalytic subunit alpha isoform-like isoform X1 [K04348; EC 3.1.3.16]
111586959: serine/threonine-protein phosphatase 2B catalytic subunit gamma isoform [K04348; EC 3.1.3.16]
ppp3ccb (111587000): serine/threonine-protein phosphatase 2B catalytic subunit beta isoform-like [K04348; EC 3.1.3.16]
rasgrf1 (111582094): Ras-specific guanine nucleotide-releasing factor 1 [K04349]
111587585: Ras-specific guanine nucleotide-releasing factor 1 [K04349]
rasgrp4 (111579599): RAS guanyl-releasing protein 1 [K04350]
111583646: RAS guanyl-releasing protein 1 [K04350]
rasa1a (111562502): Ras GTPase-activating protein 1 [K04352]
rap1aa (111572080): Ras-related protein Rap-1A [K04353]
111585086: Ras-related protein Rap-1A [K04353]
bdnf (111580053): brain-derived neurotrophic factor isoform X1 [K04355]
ntf3 (111579155): neurotrophin-3 [K04356]
egf (111588376): pro-epidermal growth factor [K04357]
fgf7 (111565757): fibroblast growth factor 7 [K04358]
fgf5 (111565796): fibroblast growth factor 5 [K04358]
fgf16 (111566172): fibroblast growth factor 16 [K04358]
fgf8b (111566301): fibroblast growth factor 8b [K04358]
fgf17 (111566515): fibroblast growth factor 17 isoform X1 [K04358]
fgf10b (111567840): fibroblast growth factor 10b [K04358]
fgf24 (111570071): fibroblast growth factor 24 isoform X1 [K04358]
111572082: fibroblast growth factor 6 [K04358]
fgf8a (111572564): LOW QUALITY PROTEIN: fibroblast growth factor 8 [K04358]
111575016: fibroblast growth factor 20-like [K04358]
fgf4 (111576245): fibroblast growth factor 4 [K04358]
fgf3 (111576246): fibroblast growth factor 3 isoform X1 [K04358]
fgf20b (111577248): fibroblast growth factor 20b [K04358]
fgf18a (111577456): fibroblast growth factor 18a isoform X1 [K04358]
fgf22 (111578537): fibroblast growth factor 22 [K04358]
111584042: fibroblast growth factor 6-like [K04358]
fgf10a (111584803): fibroblast growth factor 10a [K04358]
pdgfab (111562600): platelet-derived growth factor alpha polypeptide b isoform X1 [K04359]
111588207: platelet-derived growth factor subunit A-like [K04359]
ntrk2b (111564839): BDNF/NT-3 growth factors receptor-like isoform X1 [K04360; EC 2.7.10.1]
ntrk2a (111567414): BDNF/NT-3 growth factors receptor isoform X1 [K04360; EC 2.7.10.1]
egfra (111573600): epidermal growth factor receptor isoform X1 [K04361; EC 2.7.10.1]
111586710: melanoma receptor tyrosine-protein kinase-like [K04361; EC 2.7.10.1]
fgfr1a (111571065): fibroblast growth factor receptor 1-A isoform X1 [K04362; EC 2.7.10.1]
fgfr1b (111586930): fibroblast growth factor receptor 1b [K04362; EC 2.7.10.1]
pdgfra (111569607): platelet-derived growth factor receptor alpha [K04363; EC 2.7.10.1]
grb2b (111567912): growth factor receptor-bound protein 2 [K04364]
braf (111573494): serine/threonine-protein kinase B-raf isoform X2 [K04365; EC 2.7.11.1]
raf1a (111588716): raf-1 proto-oncogene, serine/threonine kinase a isoform X3 [K04366; EC 2.7.11.1]
map2k1 (111573164): dual specificity mitogen-activated protein kinase kinase 1 isoform X1 [K04368; EC 2.7.12.2]
map2k2a (111568133): dual specificity mitogen-activated protein kinase kinase 2a [K04369; EC 2.7.12.2]
map2k2b (111572311): dual specificity mitogen-activated protein kinase kinase 2b [K04369; EC 2.7.12.2]
lamtor3 (111567352): ragulator complex protein LAMTOR3 [K04370]
mapk3 (111565366): mitogen-activated protein kinase 3 [K04371; EC 2.7.11.24]
mapk1 (111578326): mitogen-activated protein kinase 1 [K04371; EC 2.7.11.24]
mknk2b (111580179): MAP kinase-interacting serine/threonine-protein kinase 2 [K04372; EC 2.7.11.1]
mknk1 (111581923): MAP kinase-interacting serine/threonine-protein kinase 1-like [K04372; EC 2.7.11.1]
rps6kal (111569855): ribosomal protein S6 kinase alpha-6 isoform X1 [K04373; EC 2.7.11.1]
rps6ka2 (111576196): ribosomal protein S6 kinase alpha-2-like isoform X1 [K04373; EC 2.7.11.1]
rps6ka3b (111585394): ribosomal protein S6 kinase alpha-3 [K04373; EC 2.7.11.1]
rps6ka1 (111586319): ribosomal protein S6 kinase alpha-1 isoform X1 [K04373; EC 2.7.11.1]
111579423: cyclic AMP-dependent transcription factor ATF-4-like [K04374]
atf4a (111579879): cyclic AMP-dependent transcription factor ATF-4-like [K04374]
elk1 (118470191): ETS domain-containing protein Elk-3 isoform X1 [K04375]
elk4 (111583106): ETS domain-containing protein Elk-4 [K04376]
mych (111563189): myelocytomatosis oncogene homolog [K04377]
111568600: transcriptional regulator Myc-like isoform X1 [K04377]
myca (111570036): transcriptional regulator Myc-A isoform X2 [K04377]
srfb (111571794): serum response factor b isoform X1 [K04378]
111583664: serum response factor-like isoform X1 [K04378]
111565479: proto-oncogene c-Fos-like [K04379]
fosaa (111574573): protein c-Fos isoform X1 [K04379]
111583367: proto-oncogene c-Fos-like isoform X1 [K04379]
111583368: proto-oncogene c-Fos-like [K04379]
maptb (111568173): microtubule-associated protein tau-like [K04380]
mapta (111581329): microtubule-associated protein tau-like [K04380]
stmn1b (111565714): stathmin-like [K04381]
111585248: stathmin-like [K04381]
111563964: interleukin-1 receptor type 1-like [K04386]
111564865: TGF-beta receptor type-2-like [K04388; EC 2.7.11.30]
tgfbr2l (111568072): TGF-beta receptor type-2-like [K04388; EC 2.7.11.30]
111569697: TGF-beta receptor type-2-like [K04388; EC 2.7.11.30]
tgfbr2b (111573752): TGF-beta receptor type-2-like [K04388; EC 2.7.11.30]
cd40lg (111566322): tumor necrosis factor ligand superfamily member 6-like [K04389]
tnfsf14a (111573689): tumor necrosis factor ligand superfamily member 6-like [K04389]
faslg (111577528): tumor necrosis factor ligand superfamily member 6-like [K04389]
fas (111588573): tumor necrosis factor receptor superfamily member 6-like isoform X1 [K04390]
rac1 (111575366): ras-related C3 botulinum toxin substrate 1 [K04392]
111576185: ras-related C3 botulinum toxin substrate 1-like [K04392]
111571068: cell division control protein 42 homolog [K04393]
111571073: cell division control protein 42 homolog [K04393]
111573839: cell division control protein 42 homolog isoform X1 [K04393]
111577400: cell division control protein 42 homolog isoform X1 [K04393]
cdc42l (111585700): cell division cycle 42, like [K04393]
111573443: growth arrest and DNA damage-inducible protein GADD45 beta-like [K04402]
gadd45ga (111575660): growth arrest and DNA damage-inducible protein GADD45 gamma [K04402]
gadd45b (111575982): growth arrest and DNA damage-inducible protein GADD45 beta [K04402]
gadd45ab (111579956): growth arrest and DNA damage-inducible protein GADD45 alpha-like [K04402]
gadd45gb.1 (111585480): growth arrest and DNA damage-inducible protein GADD45 gamma-like [K04402]
111585481: growth arrest and DNA damage-inducible protein GADD45 gamma-like [K04402]
gadd45aa (111585954): growth arrest and DNA damage-inducible protein GADD45 alpha-like [K04402]
111586386: growth arrest and DNA damage-inducible protein GADD45 alpha-like [K04402]
tab1 (111577584): TGF-beta-activated kinase 1 and MAP3K7-binding protein 1 isoform X1 [K04403]
tab2 (111578164): TGF-beta-activated kinase 1 and MAP3K7-binding protein 2 isoform X1 [K04404]
ecsit (111587500): evolutionarily conserved signaling intermediate in Toll pathway [K04405]
map4k3 (111571302): mitogen-activated protein kinase kinase kinase kinase 3 isoform X1 [K04406; EC 2.7.11.1]
111564115: mitogen-activated protein kinase kinase kinase kinase 4-like isoform X1 [K04407; EC 2.7.11.1]
si:zfos-2326c3.2 (111566463): mitogen-activated protein kinase kinase kinase kinase 4-like isoform X1 [K04407; EC 2.7.11.1]
111567325: traf2 and NCK-interacting protein kinase-like isoform X1 [K04407; EC 2.7.11.1]
pak1 (111586271): serine/threonine-protein kinase PAK 1 [K04409; EC 2.7.11.1]
111563443: serine/threonine-protein kinase PAK 2-like [K04410; EC 2.7.11.1]
pak2b (111569615): serine/threonine-protein kinase PAK 2b [K04410; EC 2.7.11.1]
111568406: serine/threonine-protein kinase 4-like [K04411]
stk3 (111582357): serine/threonine-protein kinase 3 [K04412]
map4k2 (111587495): mitogen-activated protein kinase kinase kinase kinase 2-like isoform X1 [K04414; EC 2.7.11.1]
map3k8 (111571049): mitogen-activated protein kinase kinase kinase 8 [K04415; EC 2.7.11.25]
map3k9 (111579383): mitogen-activated protein kinase kinase kinase 9 [K04417; EC 2.7.11.25]
111565515: mitogen-activated protein kinase kinase kinase 10-like [K04418; EC 2.7.11.25]
map3k10 (111581163): mitogen-activated protein kinase kinase kinase 10-like [K04418; EC 2.7.11.25]
111582708: mitogen-activated protein kinase kinase kinase 11-like [K04419; EC 2.7.11.25]
map3k2 (111562626): mitogen-activated protein kinase kinase kinase 2 [K04420; EC 2.7.11.25]
map3k22 (111565972): mitogen-activated protein kinase kinase kinase 3-like [K04421; EC 2.7.11.25]
map3k3 (111588903): mitogen-activated protein kinase kinase kinase 3 [K04421; EC 2.7.11.25]
map3k13 (111575582): mitogen-activated protein kinase kinase kinase 13 [K04422; EC 2.7.11.25]
map3k12 (111567030): mitogen-activated protein kinase kinase kinase 12-like [K04423; EC 2.7.11.25]
111583777: mitogen-activated protein kinase kinase kinase 12-like [K04423; EC 2.7.11.25]
111565497: Abelson tyrosine-protein kinase 2-like [K04424; EC 2.7.11.25]
map3k20a (111574588): mitogen-activated protein kinase kinase kinase 20 isoform X1 [K04424; EC 2.7.11.25]
si:ch211-1i11.3 (111572346): mitogen-activated protein kinase kinase kinase 5-like isoform X1 [K04426; EC 2.7.11.25]
map3k5 (111589020): mitogen-activated protein kinase kinase kinase 5 [K04426; EC 2.7.11.25]
map3k7 (111566069): mitogen-activated protein kinase kinase kinase 7 isoform X1 [K04427; EC 2.7.11.25]
111586302: mitogen-activated protein kinase kinase kinase 7-like isoform X1 [K04427; EC 2.7.11.25]
map3k4 (111562975): mitogen-activated protein kinase kinase kinase 4 isoform X1 [K04428; EC 2.7.11.25]
taok1a (111569712): serine/threonine-protein kinase TAO1-like [K04429; EC 2.7.11.1]
taok3a (111572543): serine/threonine-protein kinase TAO3 [K04429; EC 2.7.11.1]
taok2b (111581580): serine/threonine-protein kinase TAO2-like isoform X1 [K04429; EC 2.7.11.1]
111583563: serine/threonine-protein kinase TAO3-like [K04429; EC 2.7.11.1]
taok2a (111585669): serine\/threonine-protein kinase TAO2 isoform X1 [K04429; EC 2.7.11.1]
taok1b (111586290): serine/threonine-protein kinase TAO1-like [K04429; EC 2.7.11.1]
taok3b (111587825): serine/threonine-protein kinase TAO3-like [K04429; EC 2.7.11.1]
map2k4b (111572496): dual specificity mitogen-activated protein kinase kinase 4b isoform X1 [K04430; EC 2.7.12.2]
map2k4a (111574864): dual specificity mitogen-activated protein kinase kinase 4a isoform X1 [K04430; EC 2.7.12.2]
map2k7 (111564211): dual specificity mitogen-activated protein kinase kinase 7 isoform X1 [K04431; EC 2.7.12.2]
111564651: dual specificity mitogen-activated protein kinase kinase 6-like [K04433; EC 2.7.12.2]
map2k6 (111585477): dual specificity mitogen-activated protein kinase kinase 6 [K04433; EC 2.7.12.2]
mapk8ip1b (111574909): C-Jun-amino-terminal kinase-interacting protein 1 isoform X1 [K04434]
mapk8ip1a (111587545): C-Jun-amino-terminal kinase-interacting protein 1-like [K04434]
mapk8ip2 (111583914): C-Jun-amino-terminal kinase-interacting protein 2 isoform X1 [K04435]
mapk8ip3 (111565324): mitogen-activated protein kinase 8 interacting protein 3 [K04436]
flna (111565150): filamin-A-like isoform X1 [K04437]
111574650: filamin-C-like [K04437]
111586986: filamin-C-like [K04437]
crk (111562712): adapter molecule crk [K04438]
111575126: C-crk adapter molecule crk [K04438]
crkl (111578832): crk-like protein [K04438]
arrb1 (111563032): beta-arrestin-1 [K04439]
arrb2b (111564191): arrestin red cell-like [K04439]
111586232: arrestin red cell isoform X1 [K04439]
mapk9 (111569535): mitogen-activated protein kinase 9 isoform X1 [K04440; EC 2.7.11.24]
mapk10 (111575648): mitogen-activated protein kinase 10 isoform X1 [K04440; EC 2.7.11.24]
mapk8a (111577431): mitogen-activated protein kinase 8 isoform X1 [K04440; EC 2.7.11.24]
mapk8b (111582355): mitogen-activated protein kinase 8 isoform X1 [K04440; EC 2.7.11.24]
mapk12b (111565824): mitogen-activated protein kinase 12b [K04441; EC 2.7.11.24]
mapk11 (111565847): mitogen-activated protein kinase 11 [K04441; EC 2.7.11.24]
mapk14a (111566984): mitogen-activated protein kinase 14A isoform X1 [K04441; EC 2.7.11.24]
mapk13 (111572700): mitogen-activated protein kinase 13 [K04441; EC 2.7.11.24]
zgc:171775 (111586917): STKc_p38 domain-containing protein [K04441; EC 2.7.11.24]
mapk14b (111587875): mitogen-activated protein kinase 14B isoform X1 [K04441; EC 2.7.11.24]
mapk12a (111589175): mitogen-activated protein kinase 12 isoform X1 [K04441; EC 2.7.11.24]
mapkapk5 (111564689): MAP kinase-activated protein kinase 5 [K04442; EC 2.7.11.1]
mapkapk2a (111566562): MAP kinase-activated protein kinase 2 [K04443; EC 2.7.11.1]
mapkapk3 (111572314): MAP kinase-activated protein kinase 2-like [K04444; EC 2.7.11.1]
111587207: MAP kinase-activated protein kinase 2-like [K04444; EC 2.7.11.1]
rps6ka5 (111569469): ribosomal protein S6 kinase alpha-5-like isoform X1 [K04445; EC 2.7.11.1]
111564871: nuclear factor of activated T-cells, cytoplasmic 1-like isoform X1 [K04446]
nfatc1 (111575245): nuclear factor of activated T-cells, cytoplasmic 1-like [K04446]
jun (111577530): transcription factor AP-1 isoform X1 [K04448]
111587627: transcription factor Jun [K04448]
111566868: transcription factor JunD-like [K04449]
111573912: transcription factor JunD-like [K04449]
atf2 (111577835): cyclic AMP-dependent transcription factor ATF-2 [K04450]
tp53 (111577187): cellular tumor antigen p53-like [K04451]
ddit3 (111576947): DNA damage-inducible transcript 3 protein [K04452]
max (111569562): protein max isoform X1 [K04453]
111588183: protein max-like [K04453]
mef2cb (111562501): myocyte enhancer factor 2cb isoform X4 [K04454]
111584796: myocyte-specific enhancer factor 2C-like isoform X3 [K04454]
hspb1 (111567941): heat shock protein beta-1 [K04455]
111583564: heat shock protein beta-1 [K04455]
akt2 (111566093): RAC-beta serine/threonine-protein kinase isoform X1 [K04456; EC 2.7.11.1]
akt1 (111570511): RAC-alpha serine/threonine-protein kinase [K04456; EC 2.7.11.1]
akt3a (111581166): RAC-gamma serine/threonine-protein kinase [K04456; EC 2.7.11.1]
akt3b (111581655): RAC-gamma serine/threonine-protein kinase [K04456; EC 2.7.11.1]
111584424: RAC-beta serine/threonine-protein kinase-like [K04456; EC 2.7.11.1]
129348407: RAC-gamma serine\/threonine-protein kinase-like [K04456; EC 2.7.11.1]
ppm1aa (111578919): protein phosphatase 1A isoform X1 [K04457; EC 3.1.3.16]
ppm1na (111582367): protein phosphatase, Mg2+\/Mn2+ dependent, 1Na (putative) [K04457; EC 3.1.3.16]
ptprr (111563450): receptor-type tyrosine-protein phosphatase R isoform X1 [K04458; EC 3.1.3.48]
dusp2 (111564707): dual specificity protein phosphatase 2 [K04459; EC 3.1.3.16, 3.1.3.48]
dusp8a (111570646): dual specificity protein phosphatase 8 isoform X1 [K04459; EC 3.1.3.16, 3.1.3.48]
dusp16 (111576729): dual specificity protein phosphatase 16 isoform X1 [K04459; EC 3.1.3.16, 3.1.3.48]
dusp7 (111578050): dual specificity protein phosphatase 7 [K04459; EC 3.1.3.16, 3.1.3.48]
si:ch211-195b15.8 (111579420): probable dual specificity protein phosphatase DDB_G0281963 [K04459; EC 3.1.3.16, 3.1.3.48]
dusp5 (111581667): dual specificity protein phosphatase 5 [K04459; EC 3.1.3.16, 3.1.3.48]
dusp4 (111584536): dual specificity protein phosphatase 4 [K04459; EC 3.1.3.16, 3.1.3.48]
111588715: dual specificity protein phosphatase 7-like [K04459; EC 3.1.3.16, 3.1.3.48]
129349947: dual specificity protein phosphatase 4-like [K04459; EC 3.1.3.16, 3.1.3.48]
ppp5c (111581733): serine\/threonine-protein phosphatase 5 [K04460; EC 3.1.3.16]
ppm1ba (111574073): protein phosphatase 1B isoform X1 [K04461; EC 3.1.3.16]
ppm1bb (111577898): protein phosphatase 1bb isoform X1 [K04461; EC 3.1.3.16]
mecom (111573022): MDS1 and EVI1 complex locus protein EVI1 isoform X1 [K04462; EC 2.1.1.367]
map2k5 (111568829): dual specificity mitogen-activated protein kinase kinase 5 [K04463; EC 2.7.12.2]
mapk7 (111581585): mitogen-activated protein kinase 7-like [K04464; EC 2.7.11.24]
111579757: probable nuclear hormone receptor HR38 [K04465]
nr4a1 (111583387): nuclear receptor subfamily 4 group A member 1 [K04465]
111570768: uncharacterized protein LOC111570768 [K04466; EC 2.7.11.25]
map3k14a (111581683): mitogen-activated protein kinase kinase kinase 14-like [K04466; EC 2.7.11.25]
111567460: inhibitor of nuclear factor kappa-B kinase subunit alpha-like isoform X1 [K04467; EC 2.7.11.10]
111581409: inhibitor of nuclear factor kappa-B kinase subunit alpha-like isoform X1 [K04467; EC 2.7.11.10]
nlk2 (111565872): serine/threonine-protein kinase NLK [K04468; EC 2.7.11.24]
nlk1 (111585672): serine/threonine-protein kinase NLK2-like [K04468; EC 2.7.11.24]
nfkb2 (111577944): nuclear factor NF-kappa-B p100 subunit [K04469]
111580399: interleukin-1 beta-like [K04519]
111583887: interleukin-1 beta-like [K04519]
111566177: insulin-like [K04526]
ins (111587296): insulin isoform X2 [K04526]
insb (111588046): preproinsulin b [K04526]
insra (111565521): insulin receptor [K04527; EC 2.7.10.1]
insrb (111569056): insulin receptor-like [K04527; EC 2.7.10.1]
tgfbr1b (111569578): TGF-beta receptor type-1-like [K04674; EC 2.7.11.30]
111586849: interleukin-1 receptor accessory protein-like isoform X1 [K04723]
myd88 (111565947): myeloid differentiation primary response protein MyD88 [K04729]
irak1 (111585594): interleukin-1 receptor-associated kinase 1 isoform X1 [K04730; EC 2.7.11.1]
irak4 (111569910): interleukin-1 receptor-associated kinase 4 [K04733; EC 2.7.11.1]
rela (111582710): transcription factor p65 isoform X1 [K04735]
cacna1ba (111580308): voltage-dependent calcium channel N type alpha-1B [K04849]
cacna1bb (111588966): voltage-dependent calcium channel N type alpha-1B [K04849]
cacna1c (111571438): voltage-dependent calcium channel L type alpha-1C [K04850]
cacna1da (111571955): voltage-dependent calcium channel L type alpha-1D [K04851]
cacna1db (111584413): voltage-dependent calcium channel L type alpha-1D [K04851]
cacna1fa (111580242): voltage-dependent calcium channel L type alpha-1F [K04853]
cacna1g (111582853): voltage-dependent calcium channel T type alpha-1G [K04854]
cacna1ha (111570028): voltage-dependent calcium channel T type alpha-1H [K04855]
111572880: voltage-dependent T-type calcium channel subunit alpha-1H-like [K04856]
111587353: voltage-dependent T-type calcium channel subunit alpha-1I-like isoform X1 [K04856]
111564440: dihydropyridine-sensitive L-type skeletal muscle calcium channel subunit alpha-1 isoform X1 [K04857]
cacna2d1a (111564003): voltage-dependent calcium channel alpha-2/delta-1 [K04858]
111564876: voltage-dependent calcium channel alpha-2/delta-1 [K04858]
111563210: voltage-dependent calcium channel alpha-2/delta-2 [K04859]
cacna2d2a (111579902): voltage-dependent calcium channel alpha-2/delta-2 [K04859]
cacna2d3a (111570745): voltage-dependent calcium channel alpha-2/delta-3 [K04860]
111571956: voltage-dependent calcium channel alpha-2/delta-3 [K04860]
111564040: voltage-dependent calcium channel alpha-2/delta-4 [K04861]
cacna2d4a (111571445): voltage-dependent calcium channel alpha-2/delta-4 [K04861]
cacnb1 (111574242): voltage-dependent calcium channel beta-1 [K04862]
cacnb2b (111565079): voltage-dependent calcium channel beta-2 [K04863]
cacnb2a (111583298): voltage-dependent calcium channel beta-2 [K04863]
cacnb4a (111564146): voltage-dependent calcium channel beta-4 [K04865]
111586012: voltage-dependent calcium channel beta-4 [K04865]
111568050: voltage-dependent calcium channel gamma-1 [K04866]
cacng1b (111577380): voltage-dependent calcium channel gamma-1 [K04866]
111577598: voltage-dependent calcium channel gamma-2 [K04867]
cacng2a (111583992): voltage-dependent calcium channel gamma-2 [K04867]
cacng3a (111581460): voltage-dependent calcium channel gamma-3 [K04868]
cacng3b (111581535): voltage-dependent calcium channel gamma-3 [K04868]
111577378: voltage-dependent calcium channel gamma-4 subunit-like [K04869]
cacng5a (111576426): voltage-dependent calcium channel gamma-5 [K04870]
cacng5b (111586895): voltage-dependent calcium channel gamma-5 [K04870]
cacng6b (111565265): voltage-dependent calcium channel gamma-6 [K04871]
111568113: voltage-dependent calcium channel gamma-6 [K04871]
cacng7a (111568110): voltage-dependent calcium channel gamma-7 [K04872]
cacng7b (111569072): voltage-dependent calcium channel gamma-7 [K04872]
129347488: voltage-dependent calcium channel gamma-7 [K04872]
111568093: voltage-dependent calcium channel gamma-8 [K04873]
erbb2 (111577732): receptor tyrosine-protein kinase erbB-2-like isoform X1 [K05083; EC 2.7.10.1]
erbb3a (111566631): receptor tyrosine-protein kinase erbB-3-like isoform X1 [K05084; EC 2.7.10.1]
erbb3b (111581826): receptor tyrosine-protein kinase erbB-3-like [K05084; EC 2.7.10.1]
111571821: receptor tyrosine-protein kinase erbB-4-like [K05085; EC 2.7.10.1]
111574054: receptor tyrosine-protein kinase erbB-4-like isoform X1 [K05085; EC 2.7.10.1]
igf1ra (111571920): insulin-like growth factor 1a receptor [K05087; EC 2.7.10.1]
igf1rb (111587416): insulin-like growth factor 1b receptor [K05087; EC 2.7.10.1]
pdgfrb (111569523): platelet-derived growth factor receptor beta [K05089; EC 2.7.10.1]
111575719: platelet-derived growth factor receptor beta-like [K05089; EC 2.7.10.1]
129350537: platelet-derived growth factor receptor beta-like isoform X1 [K05089; EC 2.7.10.1]
csf1ra (111569513): macrophage colony-stimulating factor 1 receptor [K05090; EC 2.7.10.1]
111571542: macrophage colony-stimulating factor 1 receptor 2-like [K05090; EC 2.7.10.1]
csf1rb (111575718): macrophage colony-stimulating factor 1 receptor 2-like [K05090; EC 2.7.10.1]
kita (111569601): mast/stem cell growth factor receptor Kit isoform X1 [K05091; EC 2.7.10.1]
kitb (111569809): mast/stem cell growth factor receptor kita-like isoform X1 [K05091; EC 2.7.10.1]
flt3 (111584742): receptor-type tyrosine-protein kinase FLT3 [K05092; EC 2.7.10.1]
fgfr2 (111571792): fibroblast growth factor receptor 2 [K05093; EC 2.7.10.1]
fgfr3 (111580110): fibroblast growth factor receptor 3 isoform X1 [K05094; EC 2.7.10.1]
fgfr4 (111568611): fibroblast growth factor receptor 4 [K05095; EC 2.7.10.1]
flt1 (111572455): vascular endothelial growth factor receptor 1-like isoform X1 [K05096; EC 2.7.10.1]
kdrl (111578215): vascular endothelial growth factor receptor kdr-like [K05096; EC 2.7.10.1]
flt4 (111578770): vascular endothelial growth factor receptor 3 [K05097; EC 2.7.10.1]
kdr (111569594): vascular endothelial growth factor receptor 2 isoform X1 [K05098; EC 2.7.10.1]
met (111572785): hepatocyte growth factor receptor isoform X1 [K05099; EC 2.7.10.1]
epha2b (111564725): ephrin type-A receptor 2-like isoform X1 [K05103; EC 2.7.10.1]
epha2a (111584754): ephrin type-A receptor 2-like [K05103; EC 2.7.10.1]
ret (111573084): proto-oncogene tyrosine-protein kinase receptor Ret isoform X1 [K05126; EC 2.7.10.1]
vegfba (111576385): vascular endothelial growth factor A isoform X1 [K05448]
vegfaa (111582761): vascular endothelial growth factor A-A isoform X1 [K05448]
vegfab (111583272): vascular endothelial growth factor Ab isoform X1 [K05448]
vegfc (111563858): vascular endothelial growth factor C isoform X1 [K05449]
vegfd (111566422): vascular endothelial growth factor D isoform X1 [K05449]
111579471: vascular endothelial growth factor C-like [K05449]
pdgfd (111572666): platelet-derived growth factor D isoform X2 [K05450]
pdgfc (111574994): platelet-derived growth factor C [K05450]
gdnfa (111574924): glial cell line-derived neurotrophic factor [K05452]
gdnfb (111576476): glial cell line-derived neurotrophic factor [K05452]
igf1 (111568767): insulin-like growth factor I isoform X1 [K05459]
igf3 (111587489): insulin-like growth factor 3 isoform X2 [K05459]
hgfa (111563989): hepatocyte growth factor a isoform X1 [K05460]
hgfb (111564882): hepatocyte growth factor [K05460]
kitlga (111572796): kit ligand a [K05461]
111581874: uncharacterized protein LOC111581874 isoform X1 [K05461]
efna3a (111562519): ephrin-A3 [K05462]
si:dkey-246i14.3 (111566086): ephrin-A4 isoform X3 [K05462]
efna1a (111569208): ephrin-A1a isoform X1 [K05462]
efna2a (111569909): ephrin-A2 isoform X1 [K05462]
efna5b (111573490): ephrin-A5b isoform X1 [K05462]
111573629: ephrin-A2-like [K05462]
111576579: ephrin-A5b-like [K05462]
efna3b (111583986): ephrin-A3b [K05462]
efna1b (111584445): ephrin-A1b [K05462]
angpt4 (111568404): angiopoietin-4 isoform X2 [K05465]
angpt1 (111583641): angiopoietin-1 [K05465]
angpt2b (111572219): angiopoietin-2b [K05466]
angpt2a (111581415): angiopoietin-2a isoform X2 [K05466]
cdc25b (111568375): M-phase inducer phosphatase 2 [K05866; EC 3.1.3.48]
ppp3r1 (111570968): calcineurin subunit B type 1 [K06268]
ikbkb (111577292): inhibitor of nuclear factor kappa-B kinase subunit beta [K07209; EC 2.7.11.10]
ikbkg (111582017): NF-kappa-B essential modulator isoform X1 [K07210]
kras (111563125): GTPase KRas isoform X1 [K07827]
zgc:55558 (111565328): GTPase KRas [K07827]
rras2 (111563272): ras-related protein R-Ras2 [K07830]
rras (111579421): ras-related protein R-Ras isoform X1 [K07830]
mrasa (111579771): ras-related protein M-Ras [K07831]
111586839: Ras-related protein Rap-1B [K07836]
rac2 (111577589): ras-related C3 botulinum toxin substrate 2 [K07860]
rac3b (111565174): ras-related C3 botulinum toxin substrate 3b [K07861]
rapgef2b (111574983): Rap guanine nucleotide exchange factor 2 [K08018]
nf1a (111577483): neurofibromin 1 [K08052]
rasa2 (111576997): Ras GTPase-activating protein 2 [K08053]
tgfa (111575277): protransforming growth factor alpha isoform X1 [K08774]
araf (111568015): serine/threonine-protein kinase A-Raf [K08845; EC 2.7.11.1]
relb (111563992): transcription factor p65-like isoform X1 [K09253]
areg (111580764): proheparin-binding EGF-like growth factor [K09782]
111580762: proepiregulin [K09784]
rasgrf2b (111564700): Ras-specific guanine nucleotide-releasing factor 2 [K12326]
rasgrf2a (111583377): Ras-specific guanine nucleotide-releasing factor 2 [K12326]
111562544: RAS guanyl-releasing protein 2 [K12361]
rasgrp3 (111586516): RAS guanyl-releasing protein 3 [K12362]
tgfb1a (111581736): transforming growth factor beta-1-like [K13375]
tgfb2 (111569136): transforming growth factor beta-2 [K13376]
tgfb5 (111576372): transforming growth factor beta-2-like [K13376]
111568923: transforming growth factor beta-3-like [K13377]
tgfb3 (111572013): transforming growth factor beta-3-like [K13377]
tgfb3 (111578302): transforming growth factor beta-3 [K13377]
igf2b (111582532): insulin-like growth factor 2b [K13769]
pla2g4ab (111585764): cytosolic phospholipase A2 [K16342; EC 3.1.1.4]
111586157: cytosolic phospholipase A2 gamma-like [K16342; EC 3.1.1.4]
zmp:0000000629 (111586158): cytosolic phospholipase A2 zeta [K16342; EC 3.1.1.4]
rps6ka4 (111572605): ribosomal protein S6 kinase alpha-4-like [K16510; EC 2.7.11.1]
111583097: vascular endothelial growth factor A-like isoform X1 [K16859]
pgfb (111584551): placenta growth factor [K16859]
111570181: nuclear factor of activated T-cells, cytoplasmic 3-like [K17333]
nfatc3a (111570183): nuclear factor of activated T-cells, cytoplasmic 3-like [K17333]
pdgfba (111582470): uncharacterized protein si:ch211-79m20.1 [K17386]
map3k21 (111572776): mitogen-activated protein kinase kinase kinase 21-like [K17534; EC 2.7.11.25]
dusp3a (111568513): dual specificity protein phosphatase 3 [K17614; EC 3.1.3.16, 3.1.3.48]
111587719: dual specificity protein phosphatase 3-like [K17614; EC 3.1.3.16, 3.1.3.48]
ptpn5 (111570650): tyrosine-protein phosphatase non-receptor type 5 [K18018; EC 3.1.3.48]
111584476: tyrosine-protein phosphatase non-receptor type 7 isoform X1 [K18019; EC 3.1.3.48]
fgf1a (111567558): putative fibroblast growth factor 1 [K18496]
111583868: putative fibroblast growth factor 1 isoform X2 [K18496]
fgf2 (111570066): fibroblast growth factor 2 [K18497]
111581447: protein kinase C beta type isoform X1 [K19662; EC 2.7.11.13]
prkcbb (111586813): protein kinase C beta type-like [K19662; EC 2.7.11.13]
111569071: protein kinase C alpha type-like [K19663; EC 2.7.11.13]
prkcg (129349649): protein kinase C gamma type isoform X1 [K19663; EC 2.7.11.13]
dusp10 (111564646): dual specificity protein phosphatase 10 [K20216; EC 3.1.3.16, 3.1.3.48]
dusp1 (111578781): dual specificity protein phosphatase 1 [K21278; EC 3.1.3.16, 3.1.3.48]
dusp6 (111572786): dual specificity protein phosphatase 6 [K21946; EC 3.1.3.16, 3.1.3.48]
111572114: fibroblast growth factor 23-like [K22428]
fgf23 (111584045): fibroblast growth factor 23 [K22428]
fgf21 (111584608): fibroblast growth factor 21 [K22429]
fgf19 (111576242): fibroblast growth factor 19 [K22603]
111575500: neurturin [K25414]
111564037: neurturin [K25415]
111570598: artemin isoform X1 [K25415]
111568334: persephin [K25416]

Name of this pathway: MAPK signaling pathway - Amphiprion ocellaris (clown anemonefish)
KEGG pathway aoce04010
Class: Environmental Information Processing > Signal transduction
